malate-oxaloacetate shuttle II

Organism: Zea mays NC358
Source: MaizeGDB_E2P2_NC358 E2P2 pathway table (computationally predicted pathway/genome database)

Identifier: PWY-7048
Synonyms: malate valve
Pathway class: Malate-oxaloacetate Shuttle
Evidence in the reference record: experimental
References: PMID 9774405, 8476924

Summary (from the reference record of this pathway):
So far malate-oxaloacetate (MAL-OAA) shuttle has been reported to operate between mitochondria and cytosol (See pathway malate-oxaloacetate shuttle I), as well as between plastid and cytosol (this pathway). This plastidic MAL-OAA shuttle transfers and balances reducing equivalents in the form of malate, between the chloroplast and the cytosol. It removes excess reducing power NADPH from the chloroplast, i.e. NADPH generated by the photosynthetic electron transfer. In this way the electron acceptor NADP+ is regenerated, so that electron transfer and its coupled ATP synthesis can continue. The plastidic MAL-OAA shuttle not only operates in the light, it also operates in the dark, i.e. in chromoplasts and dark-grown chloroplasts. The difference from the light pathway is that in the dark, NADH (as well as ATP) is generated by the glycolic route (glycolysis I), and as such a NADH-MDH is involved in removing NADH (instead of NADPH) from the chloroplast [PMID 15032873]. In the MAL-OAA shuttle, malate can be regarded as an indirect hydrogen carrier.

Reaction steps:
1. oxaloacetate [in] => oxaloacetate [out] (TRANS-RXN-226)
   no enzyme is linked to this step in the database
   follows step 4
2. H+ + NADPH + oxaloacetate <=> (S)-malate + NADP+ (EC 1.1.1.82; MALATE-DEHYDROGENASE-NADP+-RXN)
   enzyme: malate dehydrogenase (NADP(+)), encoded by Zm00037ab038970
3. (S)-malate [in] => (S)-malate [out] (TRANS-RXN-225; location: cytosol to chloroplast stroma)
   no enzyme is linked to this step in the database
   follows step 4
4. (S)-malate + NAD+ <=> oxaloacetate + NADH + H+ (EC 1.1.1.37; MALATE-DEH-RXN)
   enzyme: (S)-malate dehydrogenase (NAD(+), oxaloacetate-forming), encoded by Zm00037ab041410, Zm00037ab045990, Zm00037ab059250, Zm00037ab074740, Zm00037ab134790, Zm00037ab155830, Zm00037ab159220, Zm00037ab180710, Zm00037ab223940, Zm00037ab295650, Zm00037ab300870, Zm00037ab308810, Zm00037ab332490, Zm00037ab348140, Zm00037ab426130
   follows step 1

Genes (16): Zm00037ab038970, Zm00037ab041410, Zm00037ab045990, Zm00037ab059250, Zm00037ab074740, Zm00037ab134790, Zm00037ab155830, Zm00037ab159220, Zm00037ab180710, Zm00037ab223940, Zm00037ab295650, Zm00037ab300870, Zm00037ab308810, Zm00037ab332490, Zm00037ab348140, Zm00037ab426130
